Organism: Gracilibacillus dipsosauri. Proteins placed by automatic annotation (unreviewed entries).

Sub-pathway: FMN from riboflavin (ATP route)
Step 1 of 1: riboflavin kinase (EC 2.7.1.26); FAD synthase (EC 2.7.7.2). Genes: DLJ74_10440 (A0A317KZ84)
  riboflavin + ATP = FMN + ADP + H(+) [RHEA:14357]
  FMN + ATP + H(+) = FAD + diphosphate [RHEA:17237]

Pathway: FMN biosynthesis (cofactor biosynthesis) in Gracilibacillus dipsosauri.
